Organism: Gloeomargarita lithophora Alchichica-D10. Proteins placed by automatic annotation (unreviewed entries).

Sub-pathway: L-valine from pyruvate
Step 1 of 4: acetolactate synthase (EC 2.2.1.6). Genes: ilvG-3 (GlitD10_1608, A0A1J0ADB6), ilvN (GlitD10_2315, A0A1J0AFC9)
  2 pyruvate + H(+) = (2S)-2-acetolactate + CO2 [RHEA:25249]
Step 2 of 4: ketol-acid reductoisomerase (NADP(+)) (EC 1.1.1.86); ketol-acid reductoisomerase [NAD(P)(+)] (EC 1.1.1.383). Genes: ilvC (GlitD10_0438, A0A1J0AA14)
  (2R)-2,3-dihydroxy-3-methylbutanoate + NADP(+) = (2S)-2-acetolactate + NADPH + H(+) [RHEA:22068]
  (2R,3R)-2,3-dihydroxy-3-methylpentanoate + NADP(+) = (S)-2-ethyl-2-hydroxy-3-oxobutanoate + NADPH + H(+) [RHEA:13493]
Step 3 of 4: dihydroxy-acid dehydratase (EC 4.2.1.9). Genes: ilvD (GlitD10_2934, A0A1J0AH83)
  (2R)-2,3-dihydroxy-3-methylbutanoate = 3-methyl-2-oxobutanoate + H2O [RHEA:24809]
  (2R,3R)-2,3-dihydroxy-3-methylpentanoate = (S)-3-methyl-2-oxopentanoate + H2O [RHEA:27694]

Pathway: L-valine biosynthesis (amino-acid biosynthesis) in Gloeomargarita lithophora Alchichica-D10.
